DUMP biosynthesis in Lyngbya aestuarii BL J

Class: Pyrimidine metabolism. Proteins placed by automatic annotation (unreviewed entries).

Sub-pathway: dUMP from dCTP (dUTP route)
Step 2 of 2: dUTP diphosphatase (EC 3.6.1.23). Genes: dut (M595_0548, U7QQA0)
  dUTP + H2O = dUMP + diphosphate + H(+) [RHEA:10248]
